Hydrogen sulfide biosynthesis in Intestinibaculum porci

Class: Sulfur metabolism. Proteins placed by automatic annotation (unreviewed entries).

Sub-pathway: sulfite from sulfate
Step 1 of 3: sulfate adenylyltransferase (EC 2.7.7.4). Genes: cysD (SG0102_26830, A0A3G9JXP2)
  sulfate + ATP + H(+) = adenosine 5'-phosphosulfate + diphosphate [RHEA:18133]
